Organism: Spirodela polyrhiza
Source: MapMan bin assignment (MapMan store resource 545)

Genes assigned to this bin (1):
- spipo12g0062800

MapMan bin: Carbohydrate metabolism > nucleotide sugar biosynthesis > UDP-L-arabinose biosynthesis > salvage biosynthesis > L-arabinose kinase
Identifier: 3.13.7.2.1
Parent bin: Carbohydrate metabolism > nucleotide sugar biosynthesis > UDP-L-arabinose biosynthesis > salvage biosynthesis
